MapMan bin: Phytohormone action > signalling peptides > CRP (cysteine-rich-peptide) category > STIG1-peptide activity > STIG1/GRI-precursor polypeptide
Species: Anthoceros agrestis
Database: MapMan bin assignment (PLAZA 5.0)
Identifier: 11.10.2.2.1
Parent bin: Phytohormone action > signalling peptides > CRP (cysteine-rich-peptide) category > STIG1-peptide activity

Genes assigned to this bin (10):
- AagrBONN_evm.TU.Sc2ySwM_344.626
- AagrBONN_evm.TU.Sc2ySwM_368.917
- AagrBONN_evm.TU.Sc2ySwM_344.610
- AagrBONN_evm.TU.Sc2ySwM_228.2813
- AagrBONN_evm.TU.Sc2ySwM_368.1751
- AagrBONN_evm.TU.Sc2ySwM_228.2810
- AagrBONN_evm.TU.Sc2ySwM_117.249
- AagrBONN_evm.TU.Sc2ySwM_344.426
- AagrBONN_evm.TU.Sc2ySwM_368.1750
- AagrBONN_evm.TU.Sc2ySwM_228.5019
